23S rRNA modification in Acetobacterium woodii DSM 1030

Genome GCF_000247605.1 (Clostridia); 7 of 12 orthologous groups present.

- RlmH, 23S rRNA pseudoU1915 N3-methylase RlmH (COG1576; EC 2.1.1.177): AWO_RS11650 (WP_014356636.1, 159 aa)
- RlmL, 23S rRNA G2445 N2-methylase RlmL (COG0116; EC 2.1.1.173): AWO_RS14765 (WP_014357219.1, 405 aa)
- RlmN, 23S rRNA A2503 and tRNA A37 adenine C2-methylase RlmN (COG0820; EC 2.1.1.192): AWO_RS11125 (WP_014356533.1, 343 aa)
- RlhA, 23S rRNA C2501 and tRNA U34 5'-hydroxylation protein RlhA/YrrN/YrrO (COG0826): AWO_RS05040 (WP_014355383.1, 407 aa), AWO_RS06650 (WP_014355678.1, 831 aa)
- RluA, 23S rRNA- or tRNA-specific pseudouridine synthase RluA (COG0564; EC 5.4.99.28;EC 5.4.99.29): AWO_RS05615 (WP_014355492.1, 325 aa), AWO_RS11175 (WP_014356543.1, 304 aa), AWO_RS11335 (WP_014356573.1, 309 aa)
- MrnC, 23S rRNA maturation mini-RNase III (COG1939; EC 3.1.26.-): AWO_RS15240 (WP_014357300.1, 151 aa)
- YhaM, 23S rRNA maturation 3'-5' exoribonuclease YhaM (COG3481): AWO_RS04060 (WP_014355199.1, 315 aa)
Not found in this genome: RlmE (COG0293), RlmF (COG3129), RlmJ (COG2961), RlmK (COG1092), RlmM (COG2933)
